A KEGG organism pathway
Organism: Neptunomonas japonica (Prokaryotes > Bacteria > other Gammaproteobacteria > Neptunomonas)
Genes are placed on KEGG's reference pathway by orthology. The organism may not use every step.
Only part of this genome's gene assignments is listed here.

Reaction sequence 1:
(1) Pyruvate + Thiamin diphosphate => 2-(alpha-Hydroxyethyl)thiamine diphosphate. Pyruvate + Thiamin diphosphate <=> 2-(alpha-Hydroxyethyl)thiamine diphosphate + CO2 (R00014, EC 1.2.4.1). Catalysed by pyruvate dehydrogenase E1 component: aceE (NEJAP_0901).
(2) 2-(alpha-Hydroxyethyl)thiamine diphosphate + Enzyme N6-(lipoyl)lysine <=> [Dihydrolipoyllysine-residue acetyltransferase] S-acetyldihydrolipoyllysine + Thiamin diphosphate (R03270, EC 1.2.4.1). Catalysed by pyruvate dehydrogenase E1 component: aceE.
(3) [Dihydrolipoyllysine-residue acetyltransferase] S-acetyldihydrolipoyllysine <=> Acetyl-CoA + Enzyme N6-(dihydrolipoyl)lysine. Acetyl-CoA + Enzyme N6-(dihydrolipoyl)lysine <=> CoA + [Dihydrolipoyllysine-residue acetyltransferase] S-acetyldihydrolipoyllysine (R02569, EC 2.3.1.12). Catalysed by pyruvate dehydrogenase E2 component (dihydrolipoyllysine-residue acetyltransferase): NEJAP_0902.
- Alternative to steps 1-3: Pyruvate => Acetyl-CoA. Pyruvate + CoA + NAD+ <=> Acetyl-CoA + CO2 + NADH + H+ (R00209, EC 1.2.1.104). Catalysed by pyruvate dehydrogenase E1 component: aceE; dihydrolipoyl dehydrogenase: lpd (NEJAP_2385); pyruvate dehydrogenase E2 component (dihydrolipoyllysine-residue acetyltransferase): NEJAP_0902.
(4) Enzyme N6-(dihydrolipoyl)lysine <=> Enzyme N6-(lipoyl)lysine. Enzyme N6-(dihydrolipoyl)lysine + NAD+ <=> Enzyme N6-(lipoyl)lysine + NADH + H+ (R07618, EC 1.8.1.4). Catalysed by dihydrolipoyl dehydrogenase: lpd.

Reaction sequence 2:
(1) Acetyl-CoA <=> Acetyl phosphate. Acetyl-CoA + Orthophosphate <=> CoA + Acetyl phosphate (R00230, EC 2.3.1.8). Catalysed by phosphate acetyltransferase: NEJAP_1521, NEJAP_2996.
(2) Acetyl phosphate <=> Acetate. ATP + Acetate <=> ADP + Acetyl phosphate (R00315, EC 2.7.2.1). Catalysed by acetate kinase: ackA (NEJAP_2997).

Reaction sequence 3:
(1) Phosphoenolpyruvate + CO2 => Oxaloacetate. Orthophosphate + Oxaloacetate <=> H2O + Phosphoenolpyruvate + CO2 (R00345, EC 4.1.1.31). Catalysed by phosphoenolpyruvate carboxylase: ppc (NEJAP_3003).
(2) Oxaloacetate <=> (S)-Malate. (S)-Malate + NAD+ <=> Oxaloacetate + NADH + H+ (R00342, EC 1.1.1.37). Catalysed by malate dehydrogenase: mdh (NEJAP_1363).

Further reactions:
- (S)-Malate <=> Pyruvate + CO2. (S)-Malate + NADP+ <=> Pyruvate + CO2 + NADPH + H+ (R00216, EC 1.1.1.40). Catalysed by malate dehydrogenase (oxaloacetate-decarboxylating)(NADP+): maeB (NEJAP_0352).
- Pyruvate <=> Phosphoenolpyruvate. ATP + Pyruvate + H2O <=> AMP + Phosphoenolpyruvate + Orthophosphate (R00199, EC 2.7.9.2). Catalysed by pyruvate, water dikinase: NEJAP_2068, NEJAP_2069.
- Phosphoenolpyruvate => Pyruvate. ATP + Pyruvate <=> ADP + Phosphoenolpyruvate (R00200, EC 2.7.1.40). Catalysed by pyruvate kinase: pyk (NEJAP_3500).
- Acetyl phosphate => Acetate. Acetyl phosphate + H2O <=> Acetate + Orthophosphate (R00317, EC 3.6.1.7). Catalysed by acylphosphatase: acyP (NEJAP_1997).
- Acetate <=> Acetyl adenylate. ATP + Acetate <=> Diphosphate + Acetyl adenylate (R00316, EC 6.2.1.1). Catalysed by acetyl-CoA synthetase: NEJAP_0703, NEJAP_1684, NEJAP_1784.
- Acetyl adenylate <=> Acetyl-CoA. Acetyl adenylate + CoA <=> AMP + Acetyl-CoA (R00236, EC 6.2.1.1). Catalysed by acetyl-CoA synthetase: NEJAP_0703, NEJAP_1684, NEJAP_1784.
- Acetyl-CoA => Acetoacetyl-CoA. 2 Acetyl-CoA <=> CoA + Acetoacetyl-CoA (R00238, EC 2.3.1.9). Catalysed by acetyl-CoA C-acetyltransferase: NEJAP_1124, NEJAP_1701, NEJAP_3607.
- Acetyl-CoA => (S)-Malate. (S)-Malate + CoA <=> Acetyl-CoA + H2O + Glyoxylate (R00472, EC 2.3.3.9). Catalysed by malate synthase: aceB (NEJAP_0326).
- Acetyl-CoA => Malonyl-CoA. ATP + Acetyl-CoA + HCO3- <=> ADP + Orthophosphate + Malonyl-CoA (R00742, EC 6.4.1.2). Catalysed by acetyl-CoA carboxylase, biotin carboxylase subunit: accC (NEJAP_2975); acetyl-CoA carboxylase carboxyl transferase subunit alpha: accA (NEJAP_0588); acetyl-CoA carboxylase carboxyl transferase subunit beta: accD (NEJAP_1479); acetyl-CoA carboxylase biotin carboxyl carrier protein: accB (NEJAP_2974).
- Acetyl-CoA <=> Acetate. Acetyl-CoA + Propanoate <=> Acetate + Propanoyl-CoA (R00928, EC 2.8.3.1). Catalysed by propionate CoA-transferase: pct (NEJAP_3216).
- Acetyl-CoA => alpha-Isopropylmalate. alpha-Isopropylmalate + CoA <=> Acetyl-CoA + 3-Methyl-2-oxobutanoic acid + H2O (R01213, EC 2.3.3.13). Catalysed by 2-isopropylmalate synthase: NEJAP_0541, NEJAP_0545.
- (R)-Lactate => Pyruvate. (R)-Lactate + 2 Ferricytochrome c <=> Pyruvate + 2 Ferrocytochrome c + 2 H+ (R00197, EC 1.1.2.4). Catalysed by D-lactate dehydrogenase (cytochrome): dld (NEJAP_3157).
- Oxaloacetate <=> Phosphoenolpyruvate. ATP + Oxaloacetate <=> ADP + Phosphoenolpyruvate + CO2 (R00341, EC 4.1.1.49). Catalysed by phosphoenolpyruvate carboxykinase (ATP): pckA (NEJAP_3472).
- Phosphoenolpyruvate => Pyruvate. Nucleoside triphosphate + Pyruvate <=> NDP + Phosphoenolpyruvate (R02320, EC 2.7.1.40). Catalysed by pyruvate kinase: pyk.
- Oxaloacetate => Pyruvate. Oxaloacetate + 2 Sodium cation <=> Pyruvate + CO2 + 2 Sodium cation (R12212, EC 7.2.4.2). Catalysed by oxaloacetate decarboxylase (Na+ extruding) subunit alpha: oadA (NEJAP_0657); oxaloacetate decarboxylase (Na+ extruding) subunit gamma: oadG (NEJAP_0656); carboxybiotin decarboxylase: oadB (NEJAP_0658).
- (S)-Malate <=> Fumarate. (S)-Malate <=> Fumarate + H2O (R01082, EC 4.2.1.2). Catalysed by fumarate hydratase, class I: fumA (NEJAP_2707); fumarate hydratase, class II: fumC (NEJAP_2873).
- (S)-Malate <=> Oxaloacetate. (S)-Malate + FAD <=> Oxaloacetate + FADH2 (R01257, EC 1.1.5.4). Catalysed by malate dehydrogenase (quinone): mqo (NEJAP_1115).
- (S)-Lactate => Pyruvate. (S)-Lactate + 2 Ferricytochrome c <=> Pyruvate + 2 Ferrocytochrome c + 2 H+ (R00196, EC 1.1.2.3). Catalysed by L-lactate dehydrogenase (cytochrome): lldD (NEJAP_0146).
- Acetaldehyde <=> Acetyl-CoA. Acetaldehyde + CoA + NAD+ <=> Acetyl-CoA + NADH + H+ (R00228, EC 1.2.1.10). Catalysed by acetaldehyde/propanal dehydrogenase: mhpF (NEJAP_0672).
- Acetaldehyde <=> Acetate. Acetaldehyde + NAD+ + H2O <=> Acetate + NADH + H+ (R00710, EC 1.2.1.3). Catalysed by aldehyde dehydrogenase (NAD+): NEJAP_1805, NEJAP_2452.
- Acetaldehyde <=> Acetate. Acetaldehyde + NADP+ + H2O <=> Acetate + NADPH + H+ (R00711, EC 1.2.1.-). Catalysed by aldehyde dehydrogenase: NEJAP_0090.
- Ethanol <=> Acetaldehyde. Ethanol + NAD+ <=> Acetaldehyde + NADH + H+ (R00754, EC 1.1.1.1). Catalysed by S-(hydroxymethyl)glutathione dehydrogenase / alcohol dehydrogenase: frmA (NEJAP_1910).
- (R)-S-Lactoylglutathione => (R)-Lactate. (R)-S-Lactoylglutathione + H2O <=> Glutathione + (R)-Lactate (R01736, EC 3.1.2.6). Catalysed by hydroxyacylglutathione hydrolase: gloB (NEJAP_2171), NEJAP_3289.
- (R)-Lactaldehyde <=> Methylglyoxal. (R)-Lactaldehyde + NAD+ <=> Methylglyoxal + NADH + H+ (R02527, EC 1.1.1.79). Catalysed by glyoxylate/hydroxypyruvate reductase: ghrA (NEJAP_1301).
- (R)-S-Lactoylglutathione <=> Methylglyoxal. (R)-S-Lactoylglutathione <=> Glutathione + Methylglyoxal (R02530, EC 4.4.1.5). Catalysed by lactoylglutathione lyase: NEJAP_2410, NEJAP_2827, NEJAP_3085.
- Ethanol <=> Acetaldehyde. Ethanol + 2 Ferricytochrome c <=> 2 Ferrocytochrome c + Acetaldehyde + 2 H+ (R05198, EC 1.1.2.8). Catalysed by alcohol dehydrogenase (cytochrome c): exaA (NEJAP_0088).

The pathway described above: Pyruvate metabolism - Neptunomonas japonica
KEGG pathway njp00620
Class: Metabolism > Carbohydrate metabolism

Modules complete in this genome:
- Phosphate acetyltransferase-acetate kinase pathway, acetyl-CoA => acetate (M00579)
- CAM (Crassulacean acid metabolism), dark (M00168)
- Pyruvate oxidation, pyruvate => acetyl-CoA (M00307)
